86332.3 (emmamglass/ProbioticsAndWomensHealth): Riboflavin metabolism
Organism: Mogibacterium pumilum
9 reactions and 7 genes.
The model file names no subsystems; reactions are grouped by the subsystem or pathway that their identifiers have in BiGG, VMH, KEGG or MetaCyc, so a group may be only a fragment of its pathway.
The model names genes by KEGG entries, such as mdv:C5Q96_05335. These are probably homologs, not this organism's own genes.

reaction | equation | compartment | EC | gene rule | PMID
rxn33143_c: 5-Amino-6-(5-Phosphoribitylamino)Uracil:Nadp+ 1'-Oxidoreductase | 5-Amino-6--5-phosphoribitylaminouracil + NADP <=> NADPH + H+ + 5-Amino-6--5-phosphoribosylaminouracil | cytosol | 1.1.1.193 | mdv:C5Q96_05335 | -
rxn31834_c: 5-amino-6-(5-phosphoribitylamino)uracil phosphatase | H2O + 5-Amino-6--5-phosphoribitylaminouracil => Phosphate + 4--1-D-Ribitylamino-5-aminouracil | cytosol | 3.1.3.-, 3.1.3.104 | bmet:BMMGA3_09445 | -
rxn32021_c: 5-amino-6-(D-ribitylamino)uracil butanedionetransferase | 3-4-dihydroxy-2-butanone4-phosphate + 4--1-D-Ribitylamino-5-aminouracil => 2 H2O + Phosphate + H+ + 6-7-Dimethyl-8--1-D-ribityllumazine | cytosol | 2.5.1.78 | mdv:C5Q96_05320 | -
rxn32591_c: 6,7-Dimethyl-8-(1-D-ribityl)lumazine:6,7-dimethyl-8-(1-D-ribityl) | 2 6-7-Dimethyl-8--1-D-ribityllumazine + H+ => Riboflavin + 4--1-D-Ribitylamino-5-aminouracil | cytosol | 2.5.1.9 | mdv:C5Q96_05330 | -
rxn32424_c: ATP:riboflavin 5'-phosphotransferase | ATP + Riboflavin <=> ADP + FMN | cytosol | 2.7.1.26 | sbr:SY1_23010 or mdv:C5Q96_03260 | -
rxn33129_c: ATP:FMN adenylyltransferase | ATP + FMN => PPi + FAD | cytosol | 2.7.7.2 | sbr:SY1_23010 or mdv:C5Q96_03260 | -
rxn32814_c: 3,4-Dihydroxy-2-butanone 4-phosphate synthase | D-Ribulose5-phosphate => Formate + H+ + 3-4-dihydroxy-2-butanone4-phosphate | cytosol | 4.1.99.12 | mdv:C5Q96_05325 | -
rxn32287_c: GTP 7,8-8,9-dihydrolase (diphosphate-forming) | 3 H2O + GTP => PPi + Formate + 3 H+ + 2,5-Diamino-6-(5'-phosphoribosylamino)-4-pyrimidineone | cytosol | 3.5.4.25 | mdv:C5Q96_05325 | -
rxn32932_c: 2,5-Diamino-6-hydroxy-4-(5-phosphoribosylamino)-pyrimidine 2-aminohydrolase | 2,5-Diamino-6-(5'-phosphoribosylamino)-4-pyrimidineone + H2O + H+ => 5-Amino-6--5-phosphoribosylaminouracil + NH3 | cytosol | 3.5.4.26 | mdv:C5Q96_05335 | -